NAD biosynthesis I (from aspartate)

Organism: Rosa chinensis
Source: Plant Reactome R-RCH-1119384

Inferred computationally, by protein orthology, from the curated rice pathway; names of forms and residue numbers follow that pathway's proteins.

Part of: Cofactor biosyntheses

Steps, following the curated links (steps without a link are placed after those that make their inputs):

Reaction 1: O2+L-aspartate->H2O2+iminoaspartate
Reaction: L-Asp [cytosol] + O2 [cytosol] => iminoaspartate [cytoplasm] + H2O2 [cytosol]
Catalysed by: LOC112188484 [cytosol], oxidoreductase activity, acting on the CH-NH2 group of donors, oxygen as acceptor (EC 1.4.3)
Where:
  L-Asp = L-aspartate(1-)
  iminoaspartate = iminoaspartic acid
Followed by: step 2

Reaction 2: iminoaspartate+dihydroxy-acetone-phosphate->quinolinate+H2O+phosphate
Reaction: iminoaspartate [cytoplasm] + DHAP [cytosol] => 2 H2O [cytosol] + Pi [cytosol] + QUIN [cytosol]
Catalysed by: LOC112175287 [cytosol], quinolinate synthetase A activity
Where:
  DHAP = glycerone phosphate(2-)
  QUIN = quinolinate(2-)
Followed by: step 3

Reaction 3: Nicotinate-nucleotide pyrophosphorylase (carboxylating)
Reaction: PRPP + QUIN => CO2 + PPi + NAMN
Compartment: cytosol
Catalysed by: LOC112200992, nicotinate-nucleotide diphosphorylase (carboxylating) activity (EC 2.4.2.19)
Where:
  PRPP = 5-O-phosphonato-alpha-D-ribofuranosyl diphosphate(5-)
  NAMN = nicotinate D-ribonucleotide(2-)

Reaction 4: NAD(+) synthetase (glutamine-hydrolysing)
Reaction: ATP + H2O + L-Gln + NAAD => AMP + L-Glu + NAD+ + PPi
Compartment: cytosol
Catalysed by: LOC112180949, NAD+ synthase (glutamine-hydrolyzing) activity (EC 6.3.5.1)
Where:
  L-Gln = L-glutamine zwitterion
  NAAD = deamido-NAD(2-)
  L-Glu = L-glutamate(1-)

Genes (4): LOC112175287, LOC112180949, LOC112188484, LOC112200992